Tetrahydrofolate interconversion in Natrinema salifodinae

Class: One-carbon metabolism. Proteins placed by automatic annotation (unreviewed entries).

Member: glycine hydroxymethyltransferase (EC 2.1.2.1). Genes: glyA (SAMN05216285_1284, A0A1I0N3K7), glyA (SAMN05216285_3548, A0A1I0QHR6)
  (6R)-5,10-methylene-5,6,7,8-tetrahydrofolate + glycine + H2O = (6S)-5,6,7,8-tetrahydrofolate + L-serine [RHEA:15481]
Member: methenyltetrahydrofolate cyclohydrolase (EC 3.5.4.9); methylenetetrahydrofolate dehydrogenase (NADP(+)) (EC 1.5.1.5). Genes: folD (SAMN05216285_1280, A0A1I0N3Y6)
  (6R)-5,10-methenyltetrahydrofolate + H2O = (6R)-10-formyltetrahydrofolate + H(+) [RHEA:23700]
  (6R)-5,10-methylene-5,6,7,8-tetrahydrofolate + NADP(+) = (6R)-5,10-methenyltetrahydrofolate + NADPH [RHEA:22812]
